Pathway: Sulfur metabolism - Mauremys reevesii (Reeves's turtle)
KEGG pathway mrv00920
Organism: Mauremys reevesii (Reeves's turtle) (Eukaryotes > Animals > Reptiles > Testudines)
The steps and any description are KEGG's general ones. This genome's genes are matched to them by orthology.
Class: Metabolism > Energy metabolism

Sulfur is an essential element for life and the metabolism of organic sulfur compounds plays an important role in the global sulfur cycle. Sulfur occurs in various oxidation states ranging from +6 in sulfate to -2 in sulfide (H2S). Sulfate reduction can occur in both an energy consuming assimilatory pathway and an energy producing dissimilatory pathway. The assimilatory pathway, which is found in a wide range of organisms, produces reduced sulfur compounds for the biosynthesis of S-containing amino acids and does not lead to direct excretion of sulfide. In the dissimilatory pathway, which is restricted to obligatory anaerobic bacterial and archaeal lineages, sulfate (or sulfur) is the terminal electron acceptor of the respiratory chain producing large quantities of inorganic sulfide. Both pathways start from the activation of sulfate by reaction with ATP to form adenylyl sulfate (APS). In the assimilatory pathway APS is converted to 3'-phosphoadenylyl sulfate (PAPS) and then reduced to sulfite, and sulfite is further reduced to sulfide by the assimilatory sulfite reductase. In the dissimilatory pathway APS is directly reduced to sulfite, and sulfite is further reduced to sulfide by the dissimilatory sulfite reductase. The capacity for oxidation of sulfur is quite widespread among bacteria and archaea, comprising phototrophs and chemolithoautotrophs. The SOX (sulfur-oxidation) system is a well-known sulfur oxidation pathway and is found in both photosynthetic and non-photosynthetic sulfur-oxidizing bacteria. Green sulfur bacteria and purple sulfur bacteria carry out anoxygenic photosynthesis with reduced sulfur compounds such as sulfide and elemental sulfur, as well as thiosulfate (in some species with the SOX system), as the electron donor for photoautotrophic growth. In some chemolithoautotrophic sulfur oxidizers (such as Thiobacillus denitrificans), it has been suggested that dissimilatory sulfur reduction enzymes operate in the reverse direction, forming a sulfur oxidation pathway from sulfite to APS and then to sulfate.

Reactions
* Sulfate <=> Adenylyl sulfate. ATP + Sulfate <=> Diphosphate + Adenylyl sulfate (R00529, EC 2.7.7.4). Catalysed by 3'-phosphoadenosine 5'-phosphosulfate synthase: PAPSS2 (120369103), PAPSS1 (120406219).
* Adenylyl sulfate => 3'-Phosphoadenylyl sulfate. ATP + Adenylyl sulfate <=> ADP + 3'-Phosphoadenylyl sulfate (R00509, EC 2.7.1.25). Catalysed by 3'-phosphoadenosine 5'-phosphosulfate synthase: PAPSS2, PAPSS1.
* 3'-Phosphoadenylyl sulfate => Adenylyl sulfate. 3'-Phosphoadenylyl sulfate + H2O <=> Adenylyl sulfate + Orthophosphate (R00508, EC 3.1.3.7). Catalysed by 3'(2'), 5'-bisphosphate nucleotidase: BPNT1 (120400616); Golgi-resident PAP phosphatase: BPNT2 (120396396).
* Sulfite => Sulfate. Sulfite + Oxygen + H2O <=> Sulfate + Hydrogen peroxide (R00533, EC 1.8.3.1). Catalysed by sulfite oxidase: SUOX (120390804).
* Hydrogen sulfide => S-Sulfanylglutathione. Hydrogen sulfide + Glutathione + Quinone <=> S-Sulfanylglutathione + Hydroquinone (R11929, EC 1.8.5.8). Catalysed by eukaryotic sulfide quinone oxidoreductase: SQOR (120374016).
* S-Sulfanylglutathione => Sulfite. S-Sulfanylglutathione + Oxygen + H2O <=> Glutathione + Sulfite (R08678, EC 1.13.11.18). Catalysed by sulfur dioxygenase: 120390485, ETHE1 (120390717).
* Methanethiol => Hydrogen sulfide. Methanethiol + Oxygen + H2O <=> Hydrogen sulfide + Formaldehyde + Hydrogen peroxide (R01851, EC 1.8.3.4). Catalysed by methanethiol oxidase: SELENBP1 (120390049).
* Thiosulfate => Sulfite. Thiosulfate + Cyanide ion <=> Sulfite + Thiocyanate (R01931, EC 2.8.1.1). Catalysed by thiosulfate/3-mercaptopyruvate sulfurtransferase: MPST (120371439), TST (120371452).
